L-homocysteine biosynthesis in Scytalidium lignicola

Class: Amino-acid biosynthesis. Proteins placed by automatic annotation (unreviewed entries).

Sub-pathway: L-homocysteine from S-adenosyl-L-homocysteine
Step 1 of 1: adenosylhomocysteinase (EC 3.13.2.1). Genes: B7463_g388 (A0A3E2HRS2)
  S-adenosyl-L-homocysteine + H2O = L-homocysteine + adenosine [RHEA:21708]
